RNA polymerase in Aureimonas AU20

Genome GCF_001442755.1 (Alphaproteobacteria); 7 of 16 orthologous groups present.

- RpoA, DNA-directed RNA polymerase, alpha subunit/40 kD subunit (COG0202): M673_RS13190 (WP_019998928.1, 339 aa)
- RpoB, DNA-directed RNA polymerase, beta subunit/140 kD subunit (COG0085): M673_RS13345 (WP_061976502.1, 1383 aa)
- RpoC, DNA-directed RNA polymerase, beta' subunit/160 kD subunit (COG0086): M673_RS13340 (WP_061976501.1, 1399 aa)
- RpoD, DNA-directed RNA polymerase, sigma subunit (sigma70/sigma32) (COG0568): M673_RS05475 (WP_061974277.1, 288 aa), M673_RS08500 (WP_061975315.1, 660 aa), M673_RS14560 (WP_061976707.1, 303 aa)
- RpoE, DNA-directed RNA polymerase specialized sigma subunit, sigma24 family (COG1595): M673_RS02710 (WP_061973384.1, 190 aa), M673_RS07990 (WP_061975143.1, 183 aa), M673_RS08000 (WP_061975147.1, 263 aa), M673_RS08370 (WP_061975274.1, 183 aa), M673_RS17635 (WP_244493124.1, 186 aa), M673_RS17720 (WP_061978038.1, 168 aa), M673_RS23150 (WP_061979106.1, 171 aa)
- RpoN, DNA-directed RNA polymerase specialized sigma subunit, sigma54 homolog (COG1508): M673_RS01165 (WP_061977526.1, 498 aa)
- RpoZ, DNA-directed RNA polymerase, subunit K/omega (COG1758): M673_RS13025 (WP_061976450.1, 135 aa)
Not found in this genome: RpoE (COG3343), RpoEps (COG5503), RpoF (COG1460), FliA (COG1191), RPB5 (COG2012), RPB7 (COG1095), RPB9 (COG1594), RPB11 (COG1761), RPC10 (COG1996)
